A KEGG organism pathway
Organism: Sphaerotilus sulfidivorans (Prokaryotes > Bacteria > Betaproteobacteria > Sphaerotilus)
Projected from a reference pathway through KEGG orthologs, so not all of it need apply to this organism.

Reactions
dTDP-glucose => dTDP-4-oxo-6-deoxy-D-glucose. dTDP-glucose <=> dTDP-4-oxo-6-deoxy-D-glucose + H2O (R06513, EC 4.2.1.46). Catalysed by dTDP-glucose 4,6-dehydratase: rfbB (EWH46_12240), rfbB (EWH46_14210).
(S)-4-Hydroxymandelate => 4-Hydroxyphenylglyoxylate. (S)-4-Hydroxymandelate + Oxygen <=> 4-Hydroxyphenylglyoxylate + Hydrogen peroxide (R06633, EC 1.1.3.46). Catalysed by 4-hydroxymandelate oxidase: EWH46_04875.

This pathway is Biosynthesis of vancomycin group antibiotics - Sphaerotilus sulfidivorans.
KEGG pathway snn01055
Class: Metabolism > Metabolism of terpenoids and polyketides
